Thiamine biosynthesis in Microbacter sp. GSS18

Genome GCA_029319145.1 (Bacteroidota); 2 of 11 orthologous groups present.

- ThiH, 2-iminoacetate synthase ThiH (COG1060; EC 4.1.99.19): P0L94_12405 (WES63257.1, 801 aa)
  L-tyrosine + S-adenosyl-L-methionine + NADPH = 2-iminoacetate + 4-methylphenol + 5'-deoxyadenosine + L-methionine + NADP(+)
- ThiL, Thiamine monophosphate kinase (COG0611; EC 2.7.4.16): P0L94_03755 (WES65192.1, 331 aa)
  thiamine phosphate + ATP = thiamine diphosphate + ADP
Not found in this genome: ThiC (COG0422), ThiD (COG0351), ThiS (COG2104), ThiE (COG0352), ThiI (COG0301), ThiG (COG2022), ThiM (COG2145), ThiN (COG1564), ThiR (COG1992)
